MapMan bin: Photosynthesis > photophosphorylation > linear electron flow
Species: Ceratophyllum demersum
Database: MapMan bin assignment (PLAZA 5.0)
Identifier: 1.1.5
Parent bin: Photosynthesis > photophosphorylation
Child terms with annotated genes: Photosynthesis > photophosphorylation > linear electron flow > ferredoxin electron carrier activities (3); Photosynthesis > photophosphorylation > linear electron flow > ferredoxin-NADP reductase (FNR) activity (4)

Photosynthesis > photophosphorylation > linear electron flow > ferredoxin electron carrier activities (3):
CDE08G0480, CDE04G2184, CDE07G1046

Photosynthesis > photophosphorylation > linear electron flow > ferredoxin-NADP reductase (FNR) activity (4):
CDE02G3326, CDE04G1986, CDE02G4250, CDE06G0025
